Carbohydrate-active enzymes of one genome, by CAZy family (locus or protein name [GenBank protein]).
Glycoside Hydrolases (GH) in 12 proteins; GlycosylTransferases (GT) in 34 proteins; Carbohydrate Esterases (CE) in 2 proteins; Carbohydrate-Binding Modules (CBM) in 5 proteins

GH3 (1): PmVP161_1164 (NagZ) [QIC09605.1]
GH23 (3): PmVP161_1863 (MltC) [QIC10288.1]; PmVP161_0306 (SlT) [QIC08775.1]; PmVP161_1193 (MltF) [QIC09634.1]
GH32 (1): PmVP161_1386 (ScrB) [QIC09825.1]
GH33 (1): PmVP161_0167 [QIC08653.1]
GH77 (1): PmVP161_0532 (MalQ) [QIC08992.1]
GH102 (1): PmVP161_0253 (MltA) [QIC08728.1]
GH103 (1): PmVP161_0503 [QIC08963.1]
GHnc (1): PmVP161_1985 (MltG) [QIC10401.1]
GT2 (5): PmVP161_0778 (HyaB) [QIC09231.1]; PmVP161_0502 (WbbD) [QIC08962.1]; PmVP161_1709 [QIC10134.1]; PmVP161_1848 (GctB) [QIC10273.1]; PmVP161_0501 [QIC08961.1]
GT2+GT2 (1): PmVP161_0776 (HyaD) [QIC09229.1]
GT2+GT45 (1): PmVP161_0395 [QIC08863.1]
GT4 (2): PmVP161_0161 [QIC08647.1]; PmVP161_0157 [QIC08643.1]
GT5 (1): PmVP161_0536 (GlgA) [QIC08996.1]
GT9 (5): PmVP161_0018 (HptE) [QIC08512.1]; PmVP161_1391 (HptB) [QIC09830.1]; PmVP161_1390 (HptC) [QIC09829.1]; PmVP161_1833 [QIC10258.1]; PmVP161_1844 (HptA) [QIC10269.1]
GT19 (1): PmVP161_1254 (LpxB) [QIC09695.1]
GT25 (2): PmVP161_0499 [QIC08959.1]; PmVP161_0019 (GatA) [QIC08513.1]
GT28 (1): PmVP161_1089 (MurG) [QIC09532.1]
GT30 (1): PmVP161_1847 (KdtA) [QIC10272.1]
GT32 (1): PmVP161_0039 (GctA) [QIC08533.1]
GT35 (1): PmVP161_0537 (MalP) [QIC08997.1]
GT51 (4): PmVP161_0304 (MtgA) [QIC08773.1]; PmVP161_0438 (MrcB) [QIC08905.1]; PmVP161_0632 (PbpC) [QIC09092.1]; PmVP161_2033 (MrcA) [QIC10448.1]
GT52 (1): PmVP161_0498 (LsT) [QIC08958.1]
GT80 (1): PmVP161_1043 [QIC09486.1]
GT107+GT107 (1): PmVP161_0774 (PhyA) [QIC09227.1]
GT119 (2): PmVP161_1309 (MrdB) [QIC09748.1]; PmVP161_1090 (FtsW) [QIC09533.1]
GT121 (1): PmVP161_1372 [QIC09811.1]
GT129 (1): PmVP161_0500 [QIC08960.1]
CE9 (1): PmVP161_0881 (NagA) [QIC09332.1]
CE11 (1): PmVP161_1083 (LpxC) [QIC09526.1]
CBM48+GH13 (2): PmVP161_0534 (GlgX) [QIC08994.1]; PmVP161_0533 (GlgB) [QIC08993.1]
CBM50 (1): PmVP161_1277 (YgaU) [QIC09718.1]
CBM50+CBM50 (2): PmVP161_0911 [QIC09360.1]; PmVP161_1762 [QIC10187.1]

This is Pasteurella multocida VP161.